One subsystem of EMBL GEMs Bacteroides ihuae Marseille P2824, a genome-scale metabolic model of Bacteroides ihuae Marseille P2824: 3 reactions and 2 genes.
The model file names no subsystems; reactions are grouped by the subsystem or pathway that their identifiers have in BiGG, VMH, KEGG or MetaCyc, so a group may be only a fragment of its pathway.

1. FMN reductase  NADPH dependent
   FMN + H+ + NADPH => NADP+ + Flavin mononucleotide reduced  (cytosol)
   Genes: WP_078063398.1

2. Menauinol oxidase  72 protons
   4 H+ [cytosol] + 0.5 O2 [cytosol] + Menaquinol 7 [cytosol] => H2O [cytosol] + 4 H+ [extracellular space] + Menaquinone 7 [cytosol]

3. NADH dehydrogenase  Menaquinone 7  no proton
   H+ + NADH + Menaquinone 7 => NAD+ + Menaquinol 7  (cytosol)
   Genes: WP_078063379.1

Subsystem: Membrane bioenergetics